A KEGG organism pathway
Organism: Acinetobacter schindleri (Prokaryotes > Bacteria > other Gammaproteobacteria > Acinetobacter)
Genes are placed on KEGG's reference pathway by orthology. The organism may not use every step.
Only part of this genome's gene assignments is listed here.

## Reactions
UDP-glucose <=> UDP-glucuronate. UDP-glucose + H2O + 2 NAD+ <=> UDP-glucuronate + 2 NADH + 2 H+ (R00286, EC 1.1.1.22). Catalysed by UDPglucose 6-dehydrogenase: AsACE_CH00539, AsACE_CH02789.
D-Glucose 1-phosphate => UDP-glucose. UTP + D-Glucose 1-phosphate <=> Diphosphate + UDP-glucose (R00289, EC 2.7.7.9). Catalysed by UTP--glucose-1-phosphate uridylyltransferase: galU (AsACE_CH02790).
D-Ribulose 5-phosphate <=> D-Xylulose 5-phosphate (R01529, EC 5.1.3.1). Catalysed by ribulose-phosphate 3-epimerase: rpe (AsACE_CH00626).

The pathway described above: Pentose and glucuronate interconversions - Acinetobacter schindleri
KEGG pathway asj00040
Class: Metabolism > Carbohydrate metabolism
